Peptidoglycan biosynthesis - Ectopseudomonas toyotomiensis
KEGG pathway pty00550
Organism: Ectopseudomonas toyotomiensis (Prokaryotes > Bacteria > other Gammaproteobacteria > Ectopseudomonas)
Genes are placed on KEGG's reference pathway by orthology. The organism may not use every step.
Class: Metabolism > Glycan biosynthesis and metabolism

Peptidoglycan is a macromolecule made of long aminosugar strands cross-linked by short peptides. It forms the cell wall in bacteria surrounding the cytoplasmic membrane. The glycan strands are typically comprised of repeating N-acetylglucosamine (GlcNAc) and N-acetylmuramic acid (MurNAc) disaccharides. Each MurNAc is linked to a peptide of three to five amino acid residues. Disaccharide subunits are first assembled on the cytoplasmic side of the bacterial membrane on a polyisoprenoid anchor (lipid I and II). Polymerization of disaccharide subunits by transglycosylases and cross-linking of glycan strands by transpeptidases occur on the other side of the membrane. Bacterial cell wall biosynthesis inhibitors form a major class of antibiotics.

Reactions
* UDP-N-acetyl-alpha-D-glucosamine => UDP-N-acetyl-3-(1-carboxyvinyl)-D-glucosamine. Phosphoenolpyruvate + UDP-N-acetyl-alpha-D-glucosamine <=> UDP-N-acetyl-3-(1-carboxyvinyl)-D-glucosamine + Orthophosphate (R00660, EC 2.5.1.7). Catalysed by UDP-N-acetylglucosamine 1-carboxyvinyltransferase: murA (JWV26_15395).
* UDP-N-acetyl-3-(1-carboxyvinyl)-D-glucosamine => UDP-N-acetylmuramate. UDP-N-acetylmuramate + NAD+ <=> UDP-N-acetyl-3-(1-carboxyvinyl)-D-glucosamine + NADH + H+ (R03191, EC 1.3.1.98). Catalysed by UDP-N-acetylmuramate dehydrogenase: murB (JWV26_18750).
* UDP-N-acetylmuramate => UDP-N-acetylmuramoyl-L-alanine. ATP + UDP-N-acetylmuramate + L-Alanine <=> ADP + Orthophosphate + UDP-N-acetylmuramoyl-L-alanine (R03193, EC 6.3.2.8). Catalysed by UDP-N-acetylmuramate--alanine ligase: murC (JWV26_15615).
* UDP-N-acetylmuramoyl-L-alanine => UDP-N-acetylmuramoyl-L-alanyl-D-glutamate. ATP + UDP-N-acetylmuramoyl-L-alanine + D-Glutamate <=> ADP + Orthophosphate + UDP-N-acetylmuramoyl-L-alanyl-D-glutamate (R02783, EC 6.3.2.9). Catalysed by UDP-N-acetylmuramoylalanine--D-glutamate ligase: JWV26_15600.
* UDP-N-acetylmuramoyl-L-alanyl-gamma-D-glutamyl-L-lysine + D-Alanyl-D-alanine => UDPMurNAc(oyl-L-Ala-D-gamma-Glu-L-Lys-D-Ala-D-Ala). ATP + UDP-N-acetylmuramoyl-L-alanyl-gamma-D-glutamyl-L-lysine + D-Alanyl-D-alanine <=> ADP + Orthophosphate + UDPMurNAc(oyl-L-Ala-D-gamma-Glu-L-Lys-D-Ala-D-Ala) (R04573, EC 6.3.2.10). Catalysed by UDP-N-acetylmuramoyl-tripeptide--D-alanyl-D-alanine ligase: JWV26_15590.
* UDPMurNAc(oyl-L-Ala-D-gamma-Glu-L-Lys-D-Ala-D-Ala) + di-trans,poly-cis-Undecaprenyl phosphate => MurAc(oyl-L-Ala-D-gamma-Glu-L-Lys-D-Ala-D-Ala)-diphospho-undecaprenol. UDPMurNAc(oyl-L-Ala-D-gamma-Glu-L-Lys-D-Ala-D-Ala) + di-trans,poly-cis-Undecaprenyl phosphate <=> UMP + MurAc(oyl-L-Ala-D-gamma-Glu-L-Lys-D-Ala-D-Ala)-diphospho-undecaprenol (R05629, EC 2.7.8.13). Catalysed by phospho-N-acetylmuramoyl-pentapeptide-transferase: JWV26_15595.
* MurAc(oyl-L-Ala-D-gamma-Glu-L-Lys-D-Ala-D-Ala)-diphospho-undecaprenol => Undecaprenyl-diphospho-N-acetylmuramoyl-(N-acetylglucosamine)-L-alanyl-gamma-D-glutamyl-L-lysyl-D-alanyl-D-alanine. MurAc(oyl-L-Ala-D-gamma-Glu-L-Lys-D-Ala-D-Ala)-diphospho-undecaprenol + UDP-N-acetyl-alpha-D-glucosamine <=> Undecaprenyl-diphospho-N-acetylmuramoyl-(N-acetylglucosamine)-L-alanyl-gamma-D-glutamyl-L-lysyl-D-alanyl-D-alanine + UDP (R05662, EC 2.4.1.227). Catalysed by UDP-N-acetylglucosamine--N-acetylmuramyl-(pentapeptide) pyrophosphoryl-undecaprenol N-acetylglucosamine transferase: murG (JWV26_15610).
* UDP-N-acetylmuramoyl-L-alanyl-D-glutamate => UDP-N-acetylmuramoyl-L-alanyl-gamma-D-glutamyl-meso-2,6-diaminopimelate. ATP + UDP-N-acetylmuramoyl-L-alanyl-D-glutamate + meso-2,6-Diaminoheptanedioate <=> ADP + Orthophosphate + UDP-N-acetylmuramoyl-L-alanyl-gamma-D-glutamyl-meso-2,6-diaminopimelate (R02788, EC 6.3.2.13). Catalysed by UDP-N-acetylmuramoyl-L-alanyl-D-glutamate--2,6-diaminopimelate ligase: JWV26_15585.
* UDP-N-acetylmuramoyl-L-alanyl-gamma-D-glutamyl-meso-2,6-diaminopimelate + D-Alanyl-D-alanine => UDP-N-acetylmuramoyl-L-alanyl-D-glutamyl-6-carboxy-L-lysyl-D-alanyl-D-alanine. ATP + UDP-N-acetylmuramoyl-L-alanyl-gamma-D-glutamyl-meso-2,6-diaminopimelate + D-Alanyl-D-alanine <=> ADP + Orthophosphate + UDP-N-acetylmuramoyl-L-alanyl-D-glutamyl-6-carboxy-L-lysyl-D-alanyl-D-alanine (R04617, EC 6.3.2.10). Catalysed by UDP-N-acetylmuramoyl-tripeptide--D-alanyl-D-alanine ligase: JWV26_15590.
* UDP-N-acetylmuramoyl-L-alanyl-D-glutamyl-6-carboxy-L-lysyl-D-alanyl-D-alanine + di-trans,poly-cis-Undecaprenyl phosphate => Undecaprenyl-diphospho-N-acetylmuramoyl-L-alanyl-D-glutamyl-meso-2,6-diaminopimeloyl-D-alanyl-D-alanine. UDP-N-acetylmuramoyl-L-alanyl-D-glutamyl-6-carboxy-L-lysyl-D-alanyl-D-alanine + di-trans,poly-cis-Undecaprenyl phosphate <=> UMP + Undecaprenyl-diphospho-N-acetylmuramoyl-L-alanyl-D-glutamyl-meso-2,6-diaminopimeloyl-D-alanyl-D-alanine (R05630, EC 2.7.8.13). Catalysed by phospho-N-acetylmuramoyl-pentapeptide-transferase: JWV26_15595.
* Undecaprenyl-diphospho-N-acetylmuramoyl-L-alanyl-D-glutamyl-meso-2,6-diaminopimeloyl-D-alanyl-D-alanine => Undecaprenyl-diphospho-N-acetylmuramoyl-(N-acetylglucosamine)-L-alanyl-D-glutamyl-meso-2,6-diaminopimeloyl-D-alanyl-D-alanine. Undecaprenyl-diphospho-N-acetylmuramoyl-L-alanyl-D-glutamyl-meso-2,6-diaminopimeloyl-D-alanyl-D-alanine + UDP-N-acetyl-alpha-D-glucosamine <=> Undecaprenyl-diphospho-N-acetylmuramoyl-(N-acetylglucosamine)-L-alanyl-D-glutamyl-meso-2,6-diaminopimeloyl-D-alanyl-D-alanine + UDP (R05032, EC 2.4.1.227). Catalysed by UDP-N-acetylglucosamine--N-acetylmuramyl-(pentapeptide) pyrophosphoryl-undecaprenol N-acetylglucosamine transferase: murG.
* UDP-N-acetyl-3-(1-carboxyvinyl)-D-glucosamine => UDP-N-acetylmuramate. UDP-N-acetylmuramate + NADP+ <=> UDP-N-acetyl-3-(1-carboxyvinyl)-D-glucosamine + NADPH + H+ (R03192, EC 1.3.1.98). Catalysed by UDP-N-acetylmuramate dehydrogenase: murB.
* D-Alanine <=> D-Alanyl-D-alanine. ATP + 2 D-Alanine <=> ADP + Orthophosphate + D-Alanyl-D-alanine (R01150, EC 6.3.2.4). Catalysed by D-alanine-D-alanine ligase: JWV26_15620.
* trans,trans-Farnesyl diphosphate => di-trans,poly-cis-Undecaprenyl diphosphate. trans,trans-Farnesyl diphosphate + 8 Isopentenyl diphosphate <=> di-trans,poly-cis-Undecaprenyl diphosphate + 8 Diphosphate (R06447, EC 2.5.1.31). Catalysed by undecaprenyl diphosphate synthase: uppS (JWV26_02190).
* di-trans,poly-cis-Undecaprenyl diphosphate => di-trans,poly-cis-Undecaprenyl phosphate. di-trans,poly-cis-Undecaprenyl diphosphate + H2O <=> di-trans,poly-cis-Undecaprenyl phosphate + Orthophosphate (R05627, EC 3.6.1.27). Catalysed by undecaprenyl-diphosphatase: JWV26_22045.

Other genes on the map
* mtgA (JWV26_07875): monofunctional biosynthetic peptidoglycan transglycosylase [K03814; EC 2.4.99.28]
* JWV26_13350: penicillin-binding protein 1A [K05366; EC 2.4.99.28, 3.4.16.4]
* mrcB (JWV26_04890): penicillin-binding protein 1B [K05365; EC 2.4.99.28, 3.4.16.4]
* pbpC (JWV26_14570): peptidoglycan glycosyltransferase PbpC [K05367; EC 2.4.99.28]
* ftsW (JWV26_15605): putative lipid II flippase FtsW [K03588; EC 2.4.99.28]
* rodA (JWV26_06040): rod shape-determining protein RodA [K05837; EC 2.4.99.28]
* mrdA (JWV26_06045): penicillin-binding protein 2 [K05515; EC 3.4.16.4]
* JWV26_15580: penicillin-binding protein 2 [K03587; EC 3.4.16.4]
* JWV26_06025: D-alanyl-D-alanine carboxypeptidase [K07258; EC 3.4.16.4]
* dacB (JWV26_01985): D-alanyl-D-alanine carboxypeptidase/D-alanyl-D-alanine-endopeptidase [K07259; EC 3.4.16.4, 3.4.21.-]
